Lipoprotein biosynthesis (diacylglyceryl transfer) in endosymbiont of Ridgeia piscesae

Class: Protein modification. Proteins placed by automatic annotation (unreviewed entries).

Member: phosphatidylglycerol--prolipoprotein diacylglyceryl transferase (EC 2.5.1.145). Genes: lgt (Ga0074115_10195, A0A0T5Z3Q4)
  L-cysteinyl-[prolipoprotein] + a 1,2-diacyl-sn-glycero-3-phospho-(1'-sn-glycerol) = an S-1,2-diacyl-sn-glyceryl-L-cysteinyl-[prolipoprotein] + sn-glycerol 1-phosphate + H(+) [RHEA:56712]
